Organism: Leersia perrieri
Source: PlantRegMap
Method: promoter motif matches that lie in conserved elements or pass the FunTFBS conservation filter

Targets with a functional binding site (FunTFBS) (52):
LPERR01G03490, LPERR01G06520, LPERR01G10320, LPERR01G19430, LPERR01G20310, LPERR01G23410, LPERR01G28520, LPERR01G28670, LPERR01G30940, LPERR01G31790, LPERR01G39790, LPERR02G05740, LPERR02G10330, LPERR02G20250, LPERR02G21070, LPERR02G23490, LPERR02G31030, LPERR03G04040, LPERR03G05920, LPERR03G22330, LPERR03G22850, LPERR03G28710, LPERR03G29630, LPERR03G32870, LPERR04G08320,
LPERR04G10980, LPERR04G12520, LPERR04G23300, LPERR04G24020, LPERR05G13730, LPERR05G14340, LPERR05G18290, LPERR05G20860, LPERR06G22680, LPERR07G14750, LPERR08G03470, LPERR08G10860, LPERR09G02220, LPERR09G02230, LPERR09G12370, LPERR09G13210, LPERR09G14060, LPERR10G07470, LPERR10G07480, LPERR10G08190, LPERR11G02880, LPERR11G03620, LPERR11G05290, LPERR11G08490, LPERR11G08720,
LPERR12G06150, LPERR12G14190

Targets with a motif in a conserved element (211):
EPlLPEG00000000141, EPlLPEG00000000479, EPlLPEG00000001087, LIP1, LPERR01G02250, LPERR01G02590, LPERR01G02840, LPERR01G02870, LPERR01G03550, LPERR01G05060, LPERR01G05700, LPERR01G07440, LPERR01G08010, LPERR01G09110, LPERR01G10080, LPERR01G10900, LPERR01G12110, LPERR01G13990, LPERR01G15260, LPERR01G19690, LPERR01G19910, LPERR01G20590, LPERR01G21010, LPERR01G21790, LPERR01G21910,
LPERR01G25660, LPERR01G25740, LPERR01G25780, LPERR01G26100, LPERR01G26530, LPERR01G29540, LPERR01G30470, LPERR01G30590, LPERR01G31040, LPERR01G31410, LPERR01G31420, LPERR01G32310, LPERR01G34040, LPERR01G34170, LPERR01G35880, LPERR01G38740, LPERR01G38800, LPERR01G38940, LPERR02G01340, LPERR02G02090, LPERR02G03460, LPERR02G05110, LPERR02G08650, LPERR02G11380, LPERR02G12990,
LPERR02G14950, LPERR02G15960, LPERR02G16120, LPERR02G16830, LPERR02G17380, LPERR02G18200, LPERR02G18690, LPERR02G20230, LPERR02G21280, LPERR02G23280, LPERR02G23660, LPERR02G25010, LPERR02G25580, LPERR02G30140, LPERR02G30170, LPERR02G31410, LPERR03G02040, LPERR03G05890, LPERR03G07360, LPERR03G09310, LPERR03G11390, LPERR03G11680, LPERR03G12670, LPERR03G14020, LPERR03G14520,
LPERR03G14650, LPERR03G14810, LPERR03G17110, LPERR03G22090, LPERR03G27880, LPERR03G29030, LPERR03G29100, LPERR03G29180, LPERR03G29550, LPERR03G31110, LPERR03G31700, LPERR03G32010, LPERR03G35110, LPERR04G05850, LPERR04G08460, LPERR04G09000, LPERR04G09950, LPERR04G10190, LPERR04G11210, LPERR04G12570, LPERR04G14210, LPERR04G15560, LPERR04G16890, LPERR04G17210, LPERR04G17770,
LPERR04G17850, LPERR04G19390, LPERR04G19630, LPERR04G21890, LPERR04G22980, LPERR04G24230, LPERR04G24660, LPERR04G25500, LPERR05G03300, LPERR05G12080, LPERR05G12720, LPERR05G13380, LPERR05G13400, LPERR05G13750, LPERR05G14670, LPERR05G14690, LPERR05G16860, LPERR05G19270, LPERR05G20750, LPERR05G21850, LPERR05G22290, LPERR05G22470, LPERR05G22880, LPERR06G01320, LPERR06G02190,
LPERR06G03920, LPERR06G04850, LPERR06G06090, LPERR06G06180, LPERR06G13100, LPERR06G14510, LPERR06G18460, LPERR06G20160, LPERR06G22440, LPERR07G02530, LPERR07G02620, LPERR07G02910, LPERR07G04550, LPERR07G04790, LPERR07G05240, LPERR07G07770, LPERR07G09240, LPERR07G11940, LPERR07G13120, LPERR07G13200, LPERR07G13400, LPERR07G13440, LPERR07G17790, LPERR07G18770, LPERR07G19620,
LPERR07G19750, LPERR07G19780, LPERR07G19890, LPERR07G22850, LPERR07G24250, LPERR08G01160, LPERR08G01380, LPERR08G01490, LPERR08G02660, LPERR08G07660, LPERR08G11520, LPERR08G12610, LPERR08G12700, LPERR08G13050, LPERR08G13690, LPERR08G13740, LPERR08G17210, LPERR08G17600, LPERR08G18420, LPERR08G19270, LPERR09G04000, LPERR09G05220, LPERR09G05660, LPERR09G08230, LPERR09G08250,
LPERR09G10840, LPERR09G12980, LPERR09G14880, LPERR09G14980, LPERR09G14990, LPERR10G01470, LPERR10G03040, LPERR10G03720, LPERR10G04070, LPERR10G09170, LPERR10G10730, LPERR10G12340, LPERR10G12350, LPERR10G12480, LPERR10G12710, LPERR10G12930, LPERR10G13490, LPERR10G13770, LPERR11G01430, LPERR11G01910, LPERR11G02320, LPERR11G03460, LPERR11G04310, LPERR11G10080, LPERR11G10230,
LPERR12G01600, LPERR12G02430, LPERR12G02920, LPERR12G03290, LPERR12G04350, LPERR12G04520, LPERR12G05920, LPERR12G08560, LPERR12G11180, LPERR12G14610, LPERR12G15850

Regulon: LPERR01G10930 targets
